Arginine biosynthesis - Methylocystis parvus
KEGG pathway mpar00220
Organism: Methylocystis parvus (Prokaryotes > Bacteria > Alphaproteobacteria > Methylocystis)
Derived from the reference map by orthology, which does not show that the pathway is active here.
Only part of this genome's gene assignments is listed here.
Class: Metabolism > Amino acid metabolism

[Ornithine biosynthesis, glutamate => ornithine (module M00028, complete in this genome)]
1. L-Glutamate => N-Acetyl-L-glutamate. Acetyl-CoA + L-Glutamate <=> CoA + N-Acetyl-L-glutamate (R00259, EC 2.3.1.1). Catalysed by glutamate N-acetyltransferase / amino-acid N-acetyltransferase: argJ (F7D14_11560).
2. N-Acetyl-L-glutamate => N-Acetyl-L-glutamate 5-phosphate. ATP + N-Acetyl-L-glutamate <=> ADP + N-Acetyl-L-glutamate 5-phosphate (R02649, EC 2.7.2.8). Catalysed by acetylglutamate kinase: argB (F7D14_12240).
3. N-Acetyl-L-glutamate 5-phosphate => N-Acetyl-L-glutamate 5-semialdehyde. N-Acetyl-L-glutamate 5-semialdehyde + Orthophosphate + NADP+ <=> N-Acetyl-L-glutamate 5-phosphate + NADPH + H+ (R03443, EC 1.2.1.38). Catalysed by N-acetyl-gamma-glutamyl-phosphate reductase: argC (F7D14_17585).
4. N-Acetyl-L-glutamate 5-semialdehyde => N-Acetylornithine. N-Acetylornithine + 2-Oxoglutarate <=> N-Acetyl-L-glutamate 5-semialdehyde + L-Glutamate (R02283, EC 2.6.1.11). Catalysed by acetylornithine/N-succinyldiaminopimelate aminotransferase: F7D14_05195.
5. N-Acetylornithine => L-Ornithine. N-Acetylornithine + H2O <=> Acetate + L-Ornithine (R00669, EC 3.5.1.16). Catalysed by acetylornithine deacetylase: argE (F7D14_19460). Alternatively: N-Acetylornithine + L-Glutamate <=> L-Ornithine + N-Acetyl-L-glutamate (R02282, EC 2.3.1.35). Catalysed by glutamate N-acetyltransferase / amino-acid N-acetyltransferase: argJ.

[Ornithine-ammonia cycle (module M00978, complete in this genome)]
1. Ammonia => L-Glutamine. ATP + L-Glutamate + Ammonia <=> ADP + Orthophosphate + L-Glutamine (R00253, EC 6.3.1.2). Catalysed by glutamine synthetase: glnA (F7D14_12375).
2. L-Glutamine => Carbamoyl phosphate. 2 ATP + L-Glutamine + HCO3- + H2O <=> 2 ADP + Orthophosphate + L-Glutamate + Carbamoyl phosphate (R00575, EC 6.3.5.5). Catalysed by carbamoyl-phosphate synthase large subunit: carB (F7D14_14705); carbamoyl-phosphate synthase small subunit: carA (F7D14_12720).
3. Carbamoyl phosphate => L-Citrulline. Carbamoyl phosphate + L-Ornithine <=> Orthophosphate + L-Citrulline (R01398, EC 2.1.3.3). Catalysed by ornithine carbamoyltransferase: argF (F7D14_05190).
4. L-Citrulline => N-(L-Arginino)succinate. ATP + L-Citrulline + L-Aspartate <=> AMP + Diphosphate + N-(L-Arginino)succinate (R01954, EC 6.3.4.5). Catalysed by argininosuccinate synthase: F7D14_10880.
5. N-(L-Arginino)succinate => L-Arginine. N-(L-Arginino)succinate <=> Fumarate + L-Arginine (R01086, EC 4.3.2.1). Catalysed by argininosuccinate lyase: argH (F7D14_05435).
6. L-Arginine => CO2 + Ammonia. L-Arginine + 2 H2O <=> L-Ornithine + CO2 + 2 Ammonia (R13308, EC 3.5.3.27). Catalysed by arginine dihydrolase: F7D14_04560.

[Further reactions]
  N-Acetyl-L-citrulline => L-Citrulline. N-Acetyl-L-citrulline + H2O <=> Acetate + L-Citrulline (R09107, EC 3.5.1.16). Catalysed by acetylornithine deacetylase: argE.
  L-Glutamate <=> Ammonia. L-Glutamate + NAD+ + H2O <=> 2-Oxoglutarate + Ammonia + NADH + H+ (R00243, EC 1.4.1.2, 1.4.1.3). Catalysed by glutamate dehydrogenase (NAD(P)+): F7D14_10450; glutamate dehydrogenase: F7D14_04385.
  L-Glutamate <=> Ammonia. L-Glutamate + NADP+ + H2O <=> 2-Oxoglutarate + Ammonia + NADPH + H+ (R00248, EC 1.4.1.3). Catalysed by glutamate dehydrogenase (NAD(P)+): F7D14_10450.
  L-Glutamine => Ammonia. L-Glutamine + H2O <=> L-Glutamate + Ammonia (R00256, EC 3.5.1.2, 6.3.5.5). Catalysed by carbamoyl-phosphate synthase large subunit: carB; carbamoyl-phosphate synthase small subunit: carA; phosphoribosylformylglycinamidine synthase subunit PurQ / glutaminase: purQ (F7D14_13155).
  2-Oxoglutarate => L-Glutamate. L-Aspartate + 2-Oxoglutarate <=> Oxaloacetate + L-Glutamate (R00355, EC 2.6.1.1). Catalysed by aspartate aminotransferase: F7D14_16655.

[Modules complete in this genome]
  Ornithine biosynthesis, glutamate => ornithine (M00028)
  Arginine biosynthesis, ornithine => arginine (M00844)
  Ornithine-ammonia cycle (M00978)
